Organism: Setaria italica. Proteins placed by automatic annotation (unreviewed entries).

Sub-pathway: AMP from IMP
Step 1 of 2: adenylosuccinate synthase (EC 6.3.4.4). Genes: LOC101759604 (K4A924), LOC101758496 (K4A938)
  IMP + L-aspartate + GTP = N(6)-(1,2-dicarboxyethyl)-AMP + GDP + phosphate + 2 H(+) [RHEA:15753]
Step 2 of 2: adenylosuccinate lyase (EC 4.3.2.2). Genes: LOC101773652 (K4A843)
  (2S)-2-[5-amino-1-(5-phospho-beta-D-ribosyl)imidazole-4-carboxamido]succinate = 5-amino-1-(5-phospho-beta-D-ribosyl)imidazole-4-carboxamide + fumarate [RHEA:23920]
  N(6)-(1,2-dicarboxyethyl)-AMP = fumarate + AMP [RHEA:16853]

Pathway: AMP biosynthesis via de novo pathway (purine metabolism) in Setaria italica.
